L-kynurenine degradation in Flavobacterium caseinilyticum

Class: Amino-acid degradation. Proteins placed by automatic annotation (unreviewed entries).

Sub-pathway: L-alanine and anthranilate from L-kynurenine
Step 1 of 1: kynureninase (EC 3.7.1.3). Genes: kynU (E0F89_08550, A0A4R5AU46)
  L-kynurenine + H2O = anthranilate + L-alanine + H(+) [RHEA:16813]
  3-hydroxy-L-kynurenine + H2O = 3-hydroxyanthranilate + L-alanine + H(+) [RHEA:25143]
